Organism: Pseudomonas graminis. Proteins placed by automatic annotation (unreviewed entries).

Member: D-alanine--D-alanine ligase (EC 6.3.2.4). Genes: ddl (FX982_00569, A0A6M8M3X0), ddl (FX982_00396, A0A6M8MQV6)
  2 D-alanine + ATP = D-alanyl-D-alanine + ADP + phosphate + H(+) [RHEA:11224]
Member: UDP-N-acetylmuramate dehydrogenase (EC 1.3.1.98). Genes: murB (FX982_00037, A0A6M8MF86)
  UDP-N-acetyl-alpha-D-muramate + NADP(+) = UDP-N-acetyl-3-O-(1-carboxyvinyl)-alpha-D-glucosamine + NADPH + H(+) [RHEA:12248]
Member: glutamate racemase (EC 5.1.1.3). Genes: murI (FX982_00789, A0A6M8M4G3)
  L-glutamate = D-glutamate [RHEA:12813]
Member: UDP-N-acetylmuramoyl-L-alanine--D-glutamate ligase (EC 6.3.2.9). Genes: murD (FX982_00573, A0A6M8MGT8)
  UDP-N-acetyl-alpha-D-muramoyl-L-alanine + D-glutamate + ATP = UDP-N-acetyl-alpha-D-muramoyl-L-alanyl-D-glutamate + ADP + phosphate + H(+) [RHEA:16429]
Member: UDP-N-acetylglucosamine 1-carboxyvinyltransferase (EC 2.5.1.7). Genes: murA (FX982_00608, A0A6M8MM21)
  phosphoenolpyruvate + UDP-N-acetyl-alpha-D-glucosamine = UDP-N-acetyl-3-O-(1-carboxyvinyl)-alpha-D-glucosamine + phosphate [RHEA:18681]
Member: UDP-N-acetylmuramate--L-alanine ligase (EC 6.3.2.8). Genes: murC (FX982_00570, A0A6M8MER6)
  UDP-N-acetyl-alpha-D-muramate + L-alanine + ATP = UDP-N-acetyl-alpha-D-muramoyl-L-alanine + ADP + phosphate + H(+) [RHEA:23372]
Member: UDP-N-acetylmuramoyl-L-alanyl-D-glutamate--2,6-diaminopimelate ligase (EC 6.3.2.13). Genes: murE (FX982_00576, A0A6M8MCT9)
  UDP-N-acetyl-alpha-D-muramoyl-L-alanyl-D-glutamate + meso-2,6-diaminopimelate + ATP = UDP-N-acetyl-alpha-D-muramoyl-L-alanyl-gamma-D-glutamyl-meso-2,6-diaminopimelate + ADP + phosphate + H(+) [RHEA:23676]
Member: peptidoglycan glycosyltransferase (EC 2.4.99.28). Genes: ftsW (FX982_00572, A0A1H9ZH28), FX982_01892 (A0A6M8MGC1), FX982_00402 (A0A6M8MGD5), FX982_00838 (A0A6M8MJG1), mrdB (FX982_00938, A0A6M8MJU6), FX982_02123 (A0A6M8MRH3), mtgA (FX982_01284, A0A6M8MT44)
  [GlcNAc-(1->4)-Mur2Ac(oyl-L-Ala-gamma-D-Glu-L-Lys-D-Ala-D-Ala)](n)-di-trans,octa-cis-undecaprenyl diphosphate + beta-D-GlcNAc-(1->4)-Mur2Ac(oyl-L-Ala-gamma-D-Glu-L-Lys-D-Ala-D-Ala)-di-trans,octa-cis-undecaprenyl diphosphate = [GlcNAc-(1->4)-Mur2Ac(oyl-L-Ala-gamma-D-Glu-L-Lys-D-Ala-D-Ala)](n+1)-di-trans,octa-cis-undecaprenyl diphosphate + di-trans,octa-cis-undecaprenyl diphosphate + H(+) [RHEA:23708]
Member: UDP-N-acetylmuramoyl-tripeptide--D-alanyl-D-alanine ligase (EC 6.3.2.10). Genes: murF (FX982_00575, A0A6M8MM54)
  D-alanyl-D-alanine + UDP-N-acetyl-alpha-D-muramoyl-L-alanyl-gamma-D-glutamyl-meso-2,6-diaminopimelate + ATP = UDP-N-acetyl-alpha-D-muramoyl-L-alanyl-gamma-D-glutamyl-meso-2,6-diaminopimeloyl-D-alanyl-D-alanine + ADP + phosphate + H(+) [RHEA:28374]
Member: phospho-N-acetylmuramoyl-pentapeptide-transferase (EC 2.7.8.13). Genes: mraY (FX982_00574, A0A6M8M3L0)
  UDP-N-acetyl-alpha-D-muramoyl-L-alanyl-gamma-D-glutamyl-meso-2,6-diaminopimeloyl-D-alanyl-D-alanine + di-trans,octa-cis-undecaprenyl phosphate = di-trans,octa-cis-undecaprenyl diphospho-N-acetyl-alpha-D-muramoyl-L-alanyl-D-glutamyl-meso-2,6-diaminopimeloyl-D-alanyl-D-alanine + UMP [RHEA:28386]
Member: undecaprenyldiphospho-muramoylpentapeptide beta-N-acetylglucosaminyltransferase (EC 2.4.1.227). Genes: murG (FX982_00571, A0A6M8MIR7)
  di-trans,octa-cis-undecaprenyl diphospho-N-acetyl-alpha-D-muramoyl-L-alanyl-D-glutamyl-meso-2,6-diaminopimeloyl-D-alanyl-D-alanine + UDP-N-acetyl-alpha-D-glucosamine = di-trans,octa-cis-undecaprenyl diphospho-[N-acetyl-alpha-D-glucosaminyl-(1->4)]-N-acetyl-alpha-D-muramoyl-L-alanyl-D-glutamyl-meso-2,6-diaminopimeloyl-D-alanyl-D-alanine + UDP + H(+) [RHEA:31227]
Other members. Genes: FX982_02483 (A0A1I0I732), mrdA (FX982_00939, A0A6M8MIR8), murJ (FX982_02150, A0A6M8MM70), FX982_00935 (A0A6M8MN21), ftsI (FX982_00577, A0A6M8MRB7), mrdA (FX982_04244, A0A6M8MTZ9), FX982_04511 (A0A6M8MXG5)

Pathway: peptidoglycan biosynthesis (cell wall biogenesis) in Pseudomonas graminis.
